KBase model GCF_000147875.1: Amino sugar and nucleotide sugar metabolism
Organism: Methanolacinia petrolearia DSM 11571
7 reactions and 6 genes.
The model file names no subsystems; reactions are grouped by the subsystem or pathway that their identifiers have in BiGG, VMH, KEGG or MetaCyc, so a group may be only a fragment of its pathway.

1. CDPglucose 4,6-hydro-lyase (rxn01750_c0), EC 4.2.1.45
   CDP-glucose -> H2O + CDP-4-dehydro-6-deoxy-D-glucose  (cytosol)
   Genes: rfbG [MPET_RS06950]
   KEGG R02426

2. UDP-N-acetyl-D-glucosamine 4-epimerase (rxn00295_c0), EC 5.1.3.2, 5.1.3.7
   UDP-N-acetylglucosamine <-> UDP-N-acetyl-D-galactosamine  (cytosol)
   Genes: MPET_RS06970 and MPET_RS07045 and MPET_RS00350 and MPET_RS07145
   KEGG R00418

3. chitobiose N-acetylglucosaminohydrolase (rxn00016_c0), EC 3.2.1.52
   H2O + Chitobiose -> 2 N-Acetyl-D-glucosamine  (cytosol)
   Genes: MPET_RS07780
   KEGG R00022

4. Phosphoenolpyruvate:UDP-N-acetyl-D-glucosamine 1-carboxyvinyl-transferase (rxn00461_c0), EC 2.5.1.7
   UDP-N-acetylglucosamine + Phosphoenolpyruvate -> Phosphate + UDP-N-acetylglucosamine enolpyruvate  (cytosol)
   KEGG R00660

5. UDP-N-acetylmuramate:NADP+ oxidoreductase (rxn02285_c0), EC 1.1.1.158, 1.3.1.98
   NADPH + H+ + UDP-N-acetylglucosamine enolpyruvate -> NADP + UDP-MurNAc  (cytosol)
   KEGG R03192

6. N-Acetyl-D-glucosamine-6-phosphate amidohydrolase (rxn01484_c0), EC 3.5.1.25
   Acetate + D-Glucosamine phosphate -> H2O + N-Acetyl-D-glucosamine 6-phosphate  (cytosol)
   KEGG R02059

7. N-Acetyl-D-glucosamine 1-phosphate 1,6-phosphomutase (rxn01505_c0), EC 5.4.2.3
   N-Acetyl-D-glucosamine 6-phosphate -> N-Acetyl-D-glucosamine1-phosphate  (cytosol)
   KEGG R08193